Organism: Polyporus arcularius HHB13444. Proteins placed by automatic annotation (unreviewed entries).

Sub-pathway: L-alanine and anthranilate from L-kynurenine
Step 1 of 1: kynureninase (EC 3.7.1.3). Genes: BNA5 (K466DRAFT_496253, A0A5C3P8R3)
  3-hydroxy-L-kynurenine + H2O = 3-hydroxyanthranilate + L-alanine + H(+) [RHEA:25143]
  L-kynurenine + H2O = anthranilate + L-alanine + H(+) [RHEA:16813]

Pathway: L-kynurenine degradation (amino-acid degradation) in Polyporus arcularius HHB13444.
